Fatty acid biosynthesis in Burkholderia thailandensis E264

Class: Lipid metabolism. Proteins placed by automatic annotation (unreviewed entries).

Member: enoyl-[acyl-carrier-protein] reductase (NADH) (EC 1.3.1.9). Genes: BTH_I1977 (Q2SX43), BTH_II1698 (Q2T4K7)
  a 2,3-saturated acyl-[ACP] + NAD(+) = a (2E)-enoyl-[ACP] + NADH + H(+) [RHEA:10240]
Member: 3-oxoacyl-[acyl-carrier-protein] reductase (EC 1.1.1.100). Genes: fabG (BTH_I1719, Q2SXU5)
  a (3R)-hydroxyacyl-[ACP] + NADP(+) = a 3-oxoacyl-[ACP] + NADPH + H(+) [RHEA:17397]
Member: beta-ketoacyl-[acyl-carrier-protein] synthase I (EC 2.3.1.41); beta-ketoacyl-[acyl-carrier-protein] synthase II (EC 2.3.1.179). Genes: BTH_I1721 (Q2SXU3)
  a fatty acyl-[ACP] + malonyl-[ACP] + H(+) = a 3-oxoacyl-[ACP] + holo-[ACP] + CO2 [RHEA:22836]
  (9Z)-hexadecenoyl-[ACP] + malonyl-[ACP] + H(+) = 3-oxo-(11Z)-octadecenoyl-[ACP] + holo-[ACP] + CO2 [RHEA:55040]
Other members. Genes: accB (BTH_I1163, Q2SZD9)
